# Protein modification > ADP-ribosylation > poly(ADP-ribose) glycohydrolase (PARG)

Organism: Amborella trichopoda
Source: MapMan bin assignment (PLAZA 5.0)

Genes assigned to this bin (1):
- ATR0743G113

Identifier: 18.5.2
Parent bin: Protein modification > ADP-ribosylation
